Translation factors in Candidatus Saccharibacteria bacterium RAAC3 TM7 1

Genome GCA_000503915.1 (Other_Bacteria); 10 of 21 orthologous groups present.

- TufA, Translation elongation factor EF-Tu, a GTPase (COG0050): RAAC3_TM7C00001G0799 (AHB42639.1, 394 aa)
- Pth, Peptidyl-tRNA hydrolase (COG0193; EC 3.1.1.29): RAAC3_TM7C00001G0640 (AHB42485.1, 188 aa)
- PrfA, Protein chain release factor RF1 (COG0216): RAAC3_TM7C00001G0556 (AHB42402.1, 356 aa)
- Efp, Translation elongation factor P (EF-P)/translation initiation factor 5A (eIF-5A) (COG0231): RAAC3_TM7C00001G0426 (AHB42283.1, 186 aa)
- Tsf, Translation elongation factor EF-Ts (COG0264): RAAC3_TM7C00001G0561 (AHB42407.1, 198 aa)
- InfC, Translation initiation factor IF-3 (COG0290): RAAC3_TM7C00001G0492 (AHB42338.1, 99 aa)
- InfA, Translation initiation factor IF-1 (COG0361): RAAC3_TM7C00001G0770 (AHB42610.1, 72 aa)
- FusA, Translation elongation factor EF-G, a GTPase (COG0480): RAAC3_TM7C00001G0808 (AHB42646.1, 697 aa)
- InfB, Translation initiation factor IF-2, a GTPase (COG0532): RAAC3_TM7C00001G0511 (AHB42357.1, 589 aa)
- PrfB, Protein chain release factor PrfB (COG1186): RAAC3_TM7C00001G0583 (AHB42429.1, 359 aa)
Not found in this genome: SUI1 (COG0023), SUI2 (COG1093), GCD2 (COG1184), eRF1 (COG1503), GCD7 (COG1601), TIF6 (COG1976), EFB1 (COG2092), SelB (COG3276), PrfC (COG4108), TEF1 (COG5256), GCD11 (COG5257)
